Xylan degradation in Armillaria solidipes

Class: Glycan degradation. Proteins placed by automatic annotation (unreviewed entries).

Other members. Genes: ARMSODRAFT_995026 (A0A2H3BL40), ARMSODRAFT_883203 (A0A2H3BL66), ARMSODRAFT_94104 (A0A2H3BV38)
